Organism: Methylovulum psychrotolerans. Proteins placed by automatic annotation (unreviewed entries).

Member: anhydro-N-acetylmuramic acid kinase (EC 2.7.1.170). Genes: anmK (AADEFJLK_00641, A0A2S5CS08)
  1,6-anhydro-N-acetyl-beta-muramate + ATP + H2O = N-acetyl-D-muramate 6-phosphate + ADP + H(+) [RHEA:24952]
Member: UDP-N-acetylmuramate L-alanyl-gamma-D-glutamyl-meso-2,6-diaminoheptanedioate ligase (EC 6.3.2.45). Genes: mpl (AADEFJLK_00262, A0A2S5CR16)
  UDP-N-acetyl-alpha-D-muramate + L-alanyl-gamma-D-glutamyl-meso-2,6-diaminopimelate + ATP = UDP-N-acetyl-alpha-D-muramoyl-L-alanyl-gamma-D-glutamyl-meso-2,6-diaminopimelate + ADP + phosphate + H(+) [RHEA:29563]
Other members. Genes: nagZ (AADEFJLK_00821, A0A2S5CSI1)

Pathway: peptidoglycan recycling (cell wall biogenesis) in Methylovulum psychrotolerans.
